Isopentenyl diphosphate biosynthesis via DXP pathway in Rheinheimera nanhaiensis E407-8

Class: Isoprenoid biosynthesis. Proteins placed by automatic annotation (unreviewed entries).

Sub-pathway: isopentenyl diphosphate from 1-deoxy-D-xylulose 5-phosphate
Step 1 of 6: 1-deoxy-D-xylulose-5-phosphate reductoisomerase (EC 1.1.1.267). Genes: dxr (RNAN_2394, I1DZB4)
  2-C-methyl-D-erythritol 4-phosphate + NADP(+) = 1-deoxy-D-xylulose 5-phosphate + NADPH + H(+) [RHEA:13717]
Step 2 of 6: 2-C-methyl-D-erythritol 4-phosphate cytidylyltransferase (EC 2.7.7.60). Genes: ispD (RNAN_3097, I1E1A5)
  2-C-methyl-D-erythritol 4-phosphate + CTP + H(+) = 4-CDP-2-C-methyl-D-erythritol + diphosphate [RHEA:13429]
Step 3 of 6: 4-(cytidine 5'-diphospho)-2-C-methyl-D-erythritol kinase (EC 2.7.1.148). Genes: ispE (RNAN_1656, I1DX98)
  4-CDP-2-C-methyl-D-erythritol + ATP = 4-CDP-2-C-methyl-D-erythritol 2-phosphate + ADP + H(+) [RHEA:18437]
Step 4 of 6: 2-C-methyl-D-erythritol 2,4-cyclodiphosphate synthase (EC 4.6.1.12). Genes: ispF (RNAN_3096, I1E1A4)
  4-CDP-2-C-methyl-D-erythritol 2-phosphate = 2-C-methyl-D-erythritol 2,4-cyclic diphosphate + CMP [RHEA:23864]
Step 5 of 6: (E)-4-hydroxy-3-methylbut-2-enyl-diphosphate synthase (flavodoxin) (EC 1.17.7.3). Genes: ispG (RNAN_0726, I1DUM9)
  (2E)-4-hydroxy-3-methylbut-2-enyl diphosphate + oxidized [flavodoxin] + H2O + 2 H(+) = 2-C-methyl-D-erythritol 2,4-cyclic diphosphate + reduced [flavodoxin] [RHEA:43604]
Step 6 of 6: 4-hydroxy-3-methylbut-2-enyl diphosphate reductase (EC 1.17.7.4). Genes: ispH (RNAN_0828, I1DUY0)
  isopentenyl diphosphate + 2 oxidized [2Fe-2S]-[ferredoxin] + H2O = (2E)-4-hydroxy-3-methylbut-2-enyl diphosphate + 2 reduced [2Fe-2S]-[ferredoxin] + 2 H(+) [RHEA:24488]
  dimethylallyl diphosphate + 2 oxidized [2Fe-2S]-[ferredoxin] + H2O = (2E)-4-hydroxy-3-methylbut-2-enyl diphosphate + 2 reduced [2Fe-2S]-[ferredoxin] + 2 H(+) [RHEA:24825]
